Organism: Thermodesulfovibrio yellowstonii DSM 11347, genome GCF_000020985.1 (Other_Bacteria); 11 of 11 orthologous groups of one pathway present.

- MurA, UDP-N-acetylglucosamine enolpyruvyl transferase (COG0766; EC 2.5.1.7): THEYE_RS05005 (WP_012546097.1, 416 aa)
- MurB, UDP-N-acetylmuramate dehydrogenase (COG0812; 1.3.1.98): THEYE_RS06520 (WP_012546287.1, 295 aa)
- MurC, UDP-N-acetylmuramate-alanine ligase (COG0773; EC 6.3.2.8): THEYE_RS06525 (WP_012546590.1, 456 aa)
- MurD, UDP-N-acetylmuramoylalanine-D-glutamate ligase (COG0771; EC 6.3.2.9): THEYE_RS06540 (WP_012545218.1, 482 aa)
- MurE, UDP-N-acetylmuramyl tripeptide synthase (COG0769; EC 6.3.2.13): THEYE_RS06560 (WP_012546153.1, 492 aa)
- MurF, UDP-N-acetylmuramyl pentapeptide synthase (COG0770; EC 6.3.2.10): THEYE_RS06555 (WP_012545266.1, 444 aa)
- Rfe, UDP-N-acetylmuramyl pentapeptide phosphotransferase/UDP-N-acetylglucosamine-1-phosphate transferase (COG0472; EC 2.7.8.13): THEYE_RS02300 (WP_012546409.1, 356 aa), THEYE_RS06550 (WP_012545877.1, 361 aa)
- MurG, UDP-N-acetylglucosamine:LPS N-acetylglucosamine transferase (COG0707; EC 2.4.1.227): THEYE_RS06530 (WP_012545433.1, 366 aa)
- MurI, Glutamate racemase (COG0796; EC 5.1.1.3): THEYE_RS06835 (WP_012545640.1, 270 aa)
- DdlA, D-alanine-D-alanine ligase (COG1181; EC 6.3.2.4): THEYE_RS06515 (WP_012546449.1, 304 aa)
- Alr, Alanine racemase (COG0787; EC 5.1.1.1): THEYE_RS01690 (WP_012545322.1, 363 aa)

Pathway or system: Mureine biosynthesis.
